# Glycerolipid metabolism - Planococcus faecalis
KEGG pathway pfae00561
Organism: Planococcus faecalis (Prokaryotes > Bacteria > Bacilli > Planococcus)
Projected from a reference pathway through KEGG orthologs, so not all of it need apply to this organism.
Class: Metabolism > Lipid metabolism

Reactions
* 1-Acyl-sn-glycerol 3-phosphate => Phosphatidate. Phosphatidate + CoA <=> 1-Acyl-sn-glycerol 3-phosphate + Acyl-CoA (R02241, EC 2.3.1.51). Catalysed by 1-acyl-sn-glycerol-3-phosphate acyltransferase: AJGP001_09305, AJGP001_10430.
* Glycerol => sn-Glycerol 3-phosphate. ATP + Glycerol <=> ADP + sn-Glycerol 3-phosphate (R00847, EC 2.7.1.30). Catalysed by glycerol kinase: AJGP001_13030.
* Acyl phosphate + sn-Glycerol 3-phosphate => 1-Acyl-sn-glycerol 3-phosphate. Acyl phosphate + sn-Glycerol 3-phosphate <=> 1-Acyl-sn-glycerol 3-phosphate + Orthophosphate (R12241, EC 2.3.1.275). Catalysed by acyl phosphate:glycerol-3-phosphate acyltransferase: AJGP001_08215, AJGP001_14360, AJGP001_14560.
* 1,2-Diacyl-sn-glycerol => Phosphatidate. ATP + 1,2-Diacyl-sn-glycerol <=> ADP + Phosphatidate (R02240, EC 2.7.1.107). Catalysed by diacylglycerol kinase (ATP): AJGP001_04720.
* Diglucosyldiacylglycerol => Glycerophosphoglycoglycerolipid. Phosphatidylglycerol + Diglucosyldiacylglycerol <=> 1,2-Diacyl-sn-glycerol + Glycerophosphoglycoglycerolipid (R05081, EC 2.7.8.20). Catalysed by lipoteichoic acid synthase: AJGP001_03975, AJGP001_04235, AJGP001_07820.
* Digalactosyl-diacylglycerol => 1,2-Diacyl-3-beta-D-galactosyl-sn-glycerol. Digalactosyl-diacylglycerol + H2O <=> 1,2-Diacyl-3-beta-D-galactosyl-sn-glycerol + D-Galactose (R04470, EC 3.2.1.22). Catalysed by alpha-galactosidase: AJGP001_03445.
* alpha-Kojibiosyldiacylglycerol => Glycerophosphoglycoglycerolipid. Phosphatidylglycerol + alpha-Kojibiosyldiacylglycerol <=> 1,2-Diacyl-sn-glycerol + Glycerophosphoglycoglycerolipid (R10849, EC 2.7.8.20). Catalysed by lipoteichoic acid synthase: AJGP001_03975, AJGP001_04235, AJGP001_07820.
* D-Glyceraldehyde <=> D-Glycerate. D-Glyceraldehyde + NAD+ + H2O <=> D-Glycerate + NADH + H+ (R01752, EC 1.2.1.3). Catalysed by aldehyde dehydrogenase (NAD+): AJGP001_04525, AJGP001_12240.
* D-Glycerate => 2-Phospho-D-glycerate. D-Glycerate + ATP <=> 2-Phospho-D-glycerate + ADP (R08572, EC 2.7.1.165). Catalysed by glycerate 2-kinase: AJGP001_03925.
* Acyl-[acyl-carrier protein] => Acyl phosphate. Acyl-[acyl-carrier protein] + Orthophosphate <=> Acyl phosphate + Acyl-carrier protein (R12240, EC 2.3.1.274). Catalysed by phosphate acyltransferase: AJGP001_11445.

Compounds on the reference map, across all species
UDP-glucose; Acyl-CoA; sn-Glycerol 3-phosphate; D-Glucose 1-phosphate; Glycerone phosphate; Glycerol; Fatty acid; Acyl-[acyl-carrier protein]; Glycerone; 3-Phospho-D-glycerate; D-Glycerate; Phosphatidate; Triacylglycerol; D-Glyceraldehyde; 2-Phospho-D-glycerate; 1,2-Diacyl-sn-glycerol; 1-Acyl-sn-glycerol 3-phosphate; 3-Hydroxypropanal; 1-Acylglycerol; Acyl phosphate; Propane-1,3-diol; 1,2-Diacyl-3-beta-D-galactosyl-sn-glycerol; 3-D-Glucosyl-1,2-diacylglycerol; 2-Acyl-3-O-(beta-D-galactosyl)-sn-glycerol; 1,2-Diacyl-3-[3-(alpha-D-N-acetylneuraminyl)-beta-D-galactosyl]-sn-glycerol; 3-beta-D-Galactosyl-sn-glycerol; Digalactosyl-diacylglycerol; Acyl1-monogalactosyl-diacylglycerol; Diglucosyldiacylglycerol; Glycerophosphoglycoglycerolipid; Lipoteichoic acid; 1,2-Diacyl-3-alpha-D-glucosyl-sn-glycerol; alpha-Kojibiosyldiacylglycerol; UDP-6-sulfoquinovose; Sulfoquinovosyldiacylglycerol; Glycerophosphoglycoglycerolipid; Lipoteichoic acid; 1,2-Diacyl-3-O-[beta-D-galactosyl-(1->6)-beta-D-galactosyl]-sn-glycerol

Related pathways
* Glycolysis / Gluconeogenesis; Fatty acid degradation; Glycerophospholipid metabolism
